Secondary metabolism > terpenoids
Pisum sativum, MapMan bin assignment (PLAZA 5.0)

Identifier: 9.1
Parent bin: Secondary metabolism
Child terms with annotated genes: Secondary metabolism > terpenoids > mevalonate pathway (13); Secondary metabolism > terpenoids > methylerythritol phosphate (MEP) pathway (15); Secondary metabolism > terpenoids > isoprenyl diphosphate biosynthesis (4); Secondary metabolism > terpenoids > terpene biosynthesis (36); Secondary metabolism > terpenoids > cycloartenol biosynthesis (9); Secondary metabolism > terpenoids > carotenoid biosynthesis (27)

Secondary metabolism > terpenoids > mevalonate pathway (13):
Psat0s3155g0040, Psat0s3229g0120, Psat0s3314g0080, Psat0s3798g0120, Psat2g003160, Psat2g146800, Psat2g181320, Psat3g010600, Psat3g138120, Psat4g164680, Psat5g079040, Psat5g281560, Psat6g231280

Secondary metabolism > terpenoids > methylerythritol phosphate (MEP) pathway (15):
Psat0s2555g0200, Psat1g169480, Psat1g186480, Psat1g186560, Psat4g029960, Psat4g058000, Psat4g117520, Psat4g204400, Psat4g218120, Psat5g027320, Psat5g091440, Psat5g182280, Psat5g278240, Psat7g185200, Psat7g185320

Secondary metabolism > terpenoids > isoprenyl diphosphate biosynthesis (4):
Psat1g172160, Psat2g162240, Psat4g091240, Psat7g084240

Secondary metabolism > terpenoids > terpene biosynthesis (36):
Psat2g067080 Psat2g127520 Psat5g267080 Psat1g206760 Psat2g067280 Psat5g248840 Psat7g136400 Psat2g067240 Psat1g014360 Psat1g206840 Psat1g005040 Psat7g264880 Psat7g136320 Psat7g202240 Psat1g015080 Psat1g051480 Psat2g068080 Psat7g106840 Psat7g105920 Psat6g136040 Psat1g210760 Psat0s3741g0040 Psat7g160880 Psat1g051640 Psat5g265680
Psat7g136360 Psat1g051840 Psat7g264960 Psat1g015480 Psat2g067200 Psat1g051360 Psat0s2564g0080 Psat7g165800 Psat7g196600 Psat4g188800 Psat0s1929g0160

Secondary metabolism > terpenoids > cycloartenol biosynthesis (9):
- Psat1g051480
- Psat1g212120
- Psat3g155040
- Psat4g097400
- Psat5g042360
- Psat6g018480
- Psat6g093680
- Psat7g104480
- Psat7g182120

Secondary metabolism > terpenoids > carotenoid biosynthesis (27):
- Psat4g148840
- Psat3g205360
- Psat2g167360
- Psat5g098600
- Psat6g196280
- Psat1g007680
- Psat5g105000
- Psat2g044520
- Psat5g021960
- Psat5g021920
- Psat0s1281g0080
- Psat6g087240
- Psat5g258600
- Psat4g148800
- Psat6g147000
- Psat3g005000
- Psat3g105040
- Psat5g258360
- Psat1g140400
- Psat7g076840
- Psat3g078040
- Psat0ss1860g0160
- Psat2g145560
- Psat5g097840
- Psat1g081400
- Psat5g258560
- Psat5g196400
